Amine and polyamine biosynthesis

Organism: Cajanus cajan
Source: Plant Reactome R-CCA-5096066; GO: amine biosynthetic process (GO:0009309)

Inferred computationally, by protein orthology, from the curated rice pathway; names of forms and residue numbers follow that pathway's proteins.

Parent pathway: Metabolism and regulation
Contains the pathways:
- Putrescine biosynthesis I
- Putrescine biosynthesis II
- Spermine biosynthesis
- Spermidine biosynthesis
- Allantoin degradation

Participating genes (sub-pathways included) (15): C.cajan_02467, C.cajan_02921, C.cajan_08820, C.cajan_11375, C.cajan_13336, C.cajan_16988, C.cajan_16989, C.cajan_19002, C.cajan_24871, C.cajan_27215, C.cajan_31091, C.cajan_31745, C.cajan_34731, C.cajan_35125, C.cajan_40367